Protein homeostasis > proteolysis > protease inhibitor activities > Kunitz protease inhibitor
Daucus carota, MapMan bin assignment (PLAZA 5.0)

Identifier: 19.4.6.2
Parent bin: Protein homeostasis > proteolysis > protease inhibitor activities

Genes assigned to this bin (15):
- DCAR_011409
- DCAR_011411
- DCAR_011412
- DCAR_011413
- DCAR_011414
- DCAR_011415
- DCAR_011416
- DCAR_011417
- DCAR_011421
- DCAR_011685
- DCAR_011686
- DCAR_021971
- DCAR_021972
- DCAR_023555
- DCAR_026808
